Naphthalene degradation - Fischerella sp. NIES-3754
KEGG pathway fis00626
Organism: Fischerella sp. NIES-3754 (Prokaryotes > Bacteria > Cyanobacteriota > Fischerella)
Derived from the reference map by orthology, which does not show that the pathway is active here.
Class: Metabolism > Xenobiotics biodegradation and metabolism

## Reactions
- 1-Hydroxymethylnaphthalene => 1-Naphthaldehyde. 1-Hydroxymethylnaphthalene + NAD+ <=> 1-Naphthaldehyde + NADH + H+ (R06917, EC 1.1.1.1). Catalysed by alcohol dehydrogenase, propanol-preferring: FIS3754_16750.
- (2-Naphthyl)methanol => 2-Naphthaldehyde. (2-Naphthyl)methanol + NAD+ <=> 2-Naphthaldehyde + NADH + H+ (R06927, EC 1.1.1.1). Catalysed by alcohol dehydrogenase, propanol-preferring: FIS3754_16750.
